# Other glycan degradation - Falco rusticolus (gyrfalcon)
KEGG pathway frs00511
Organism: Falco rusticolus (gyrfalcon) (Eukaryotes > Animals > Birds > Falconiformes)
The steps and any description are KEGG's general ones. This genome's genes are matched to them by orthology.
Only part of this genome's gene assignments is listed here.
Class: Metabolism > Glycan biosynthesis and metabolism

## Genes
- MAN2C1 (119150733): alpha-mannosidase [K01191; EC 3.2.1.24]
- MANBA (119144628): beta-mannosidase [K01192; EC 3.2.1.25]
- 119140008: lysosomal acid glucosylceramidase-like [K01201; EC 3.2.1.45]
- FUCA1 (119144594): alpha-L-fucosidase [K01206; EC 3.2.1.51]
- FUCA2 (119150372): alpha-L-fucosidase [K01206; EC 3.2.1.51]
- ENGASE (119155051): mannosyl-glycoprotein endo-beta-N-acetylglucosaminidase [K01227; EC 3.2.1.96]
- GLB1 (119146745): beta-galactosidase [K12309; EC 3.2.1.23]
- MAN2B1 (119156661): lysosomal alpha-mannosidase [K12311; EC 3.2.1.24]
- NEU4 (119156537): sialidase-2/3/4 [K12357; EC 3.2.1.18]
- NEU2 (119156572): sialidase-2/3/4 [K12357; EC 3.2.1.18]
- 119146792: hexosaminidase [K14459; EC 3.2.1.52]
- HEXD (119158288): hexosaminidase [K14459; EC 3.2.1.52]
- GBA2 (119141317): non-lysosomal glucosylceramidase [K17108; EC 3.2.1.45]
